AGORA2 Enterococcus faecalis ERR2230117: Reactions with no subsystem
Organism: Enterococcus faecalis ERR2230117
11 reactions and 11 genes.

reaction | equation | compartment | EC | gene rule | PMID
ATP synthase (four protons for one ATP) | ADP [cytosol] + 4 H+ [extracellular space] + phosphate [cytosol] -> ATP [cytosol] + H2O [cytosol] + 3 H+ [cytosol] | several | 3.6.3.14 | unknown gene and ERR2230117.contigs.RAST.CDS.1672 and ERR2230117.contigs.RAST.CDS.1674 and unknown gene and ERR2230117.contigs.RAST.CDS.1673 and ERR2230117.contigs.RAST.CDS.1675 and unknown genes and ERR2230117.contigs.RAST.CDS.1676 | -
cytochrome oxidase bd (ubiquinol-8: 2 protons) | 2 H+ [cytosol] + 0.5 O2 [cytosol] + Ubiquinol-8 [cytosol] -> H2O [cytosol] + 2 H+ [extracellular space] + Ubiquinone-8 [cytosol] | several | 1.10.3.14 | (ERR2230117.contigs.RAST.CDS.2279 and ERR2230117.contigs.RAST.CDS.2278) or (ERR2230117.contigs.RAST.CDS.2277 and unknown genes and ERR2230117.contigs.RAST.CDS.2276 and unknown genes | -
frdo | Reduced ferredoxin + NADP+ -> Oxidized ferredoxin + H+ + NADPH | cytosol | 1.18.1.2 | - | -
hydrogenase (ubiquinone-8: 2 protons) | Hydrogen [cytosol] + 2 H+ [cytosol] + Ubiquinone-8 [cytosol] -> 2 H+ [extracellular space] + Ubiquinol-8 [cytosol] | several | 1.12.99.6 | unknown genes and ERR2230117.contigs.RAST.CDS.2279 and unknown genes | -
NADH dehydrogenase (ubiquinone-8 ) | H+ + NADH + Ubiquinone-8 -> NAD+ + Ubiquinol-8 | cytosol | 1.6.5.3 | ERR2230117.contigs.RAST.CDS.1280 or ERR2230117.contigs.RAST.CDS.2273 | -
cytochrome oxidase bd (menaquinol-8: 2 protons) | 2 H+ [cytosol] + Menaquinol 8 [cytosol] + 0.5 O2 [cytosol] -> H2O [cytosol] + 2 H+ [extracellular space] + Menaquinone 8 [cytosol] | several | 1.10.3.12 | ERR2230117.contigs.RAST.CDS.2279 or ERR2230117.contigs.RAST.CDS.2278 | -
NADH dehydrogenase (menaquinone-8 & 0 protons) | H+ + Menaquinone 8 + NADH -> Menaquinol 8 + NAD+ | cytosol | 1.6.5.3 | ERR2230117.contigs.RAST.CDS.2273 or ERR2230117.contigs.RAST.CDS.1280 | -
Trimethylamine N-oxide reductase (menaquinol 8) | H+ + Menaquinol 8 + Trimethylamine N-oxide -> H2O + Menaquinone 8 + trimethylamine | cytosol | 1.6.6.9 | - | -
bio1 | 0.0030965 10-Formyltetrahydrofolate + 0.0030965 2-Demethylmenaquinone 8 + 0.0030965 5-Methyltetrahydrofolate + 0.0030965 acyl carrier protein + 0.025011 Peptidoglycan polymer (n subunits) + 0.0030965 Adenosylcobalamin + 0.42793 L-alanine + 0.0030965 S-Adenosyl-L-methionine + 0.2467 L-arginine + 0.20083 L-asparagine + 0.20083 L-aspartate + 40.1102 ATP + 0.0030965 calcium(2+) + 0.0030965 Chloride + 0.010648 cardiolipin (tetraoctadecanoyl, n-C18:0) + 0.010648 cardiolipin (14-methyl-hexadecanoyl, anteiso-C17) + 0.010648 cardiolipin (15-methyl-hexadecanoyl, iso-C17) + 0.0030965 CoA + 0.0030965 Co2+ + 0.084104 CTP + 0.0030965 Cu2+ + 0.076147 L-cysteine + 0.020041 dATP + 0.012004 dCTP + 0.012004 dGTP + DNA replication + 0.020041 dTTP + 0.0030965 FAD + 0.0030965 Fe2+ + 0.0030965 Fe3+ + 0.21909 L-glutamine + 0.21909 L-glutamate + 0.50987 Glycine + 0.001806 glycerol teichoic acid (n=45), linked, unsubstituted + 0.001806 glycerol teichoic acid (n=45), linked, D-ala substituted + 0.001806 glycerol teichoic acid (n=45), linked, glucose substituted + 0.0030965 Reduced glutathione + 0.13541 GTP + 35.5403 H2O + 0.079264 L-histidine + 0.2418 L-isoleucine + 0.0030965 potassium + 0.37539 L-leucine + 0.28544 L-lysine + 0.1278 L-methionine + 0.0030965 magnesium + 0.0030965 Mn2+ + 0.0030965 Menaquinone 8 + 0.0030965 NAD+ + 0.0030965 NADP+ + 0.010648 phosphatidylethanolamine (dioctadecanoyl, n-C18:0) + 0.010648 Phosphatidylethanolamine (14-methyl-hexadecanoyl, anteiso-C17) + 0.010648 Phosphatidylethanolamine (15-methyl-hexadecanoyl, iso-C17) + 0.010648 Phosphatidylglycerol (dioctadecanoyl, n-C18:0) + 0.010648 Phosphatidylglycerol (14-methyl-hexadecanoyl, anteiso-C17) + 0.010648 Phosphatidylglycerol (15-methyl-hexadecanoyl, iso-C17) + 0.15452 L-phenylalanine + 0.0030965 Protoheme + 0.18435 L-proline + Protein biosynthesis + 0.0030965 Putrescine + 0.0030965 Pyridoxal 5-phosphate + 0.0030965 Ubiquinone-8 + 0.0030965 Riboflavin + RNA transcription + 0.17946 L-serine + 0.0030965 Siroheme + 0.0030965 sulfate + 0.0030965 Spermidine + 0.001885 minor teichoic acid (acetylgalactosamine glucose phosphate, n=30) + 0.0030965 5,6,7,8-Tetrahydrofolate + 0.0030965 Thiamine diphosphate + 0.21107 L-threonine + 0.047202 L-tryptophan + 0.12068 L-tyrosine + 0.025011 Undecaprenyl diphosphate + 0.090832 UTP + 0.35223 L-valine + 0.0030965 Zinc -> 0.025011 Peptidoglycan polymer (n-1 subunits) + 40 ADP + 0.0030965 apoprotein + Produced biomass + 0.0030965 Cobinamide + 0.0030965 5,6-Dimethylbenzimidazole + 40 H+ + 39.9969 phosphate + 0.48461 Diphosphate | cytosol | - | - | -
NADH dehydrogenase (demethylmenaquinone-8 & 0 protons) | 2-Demethylmenaquinone 8 + H+ + NADH -> 2-Demethylmenaquinol 8 + NAD+ | cytosol | 1.6.5.3 | ERR2230117.contigs.RAST.CDS.1280 or ERR2230117.contigs.RAST.CDS.2273 | -
Trimethylamine N-oxide reductase (demethylmenaquinol 8) | 2-Demethylmenaquinol 8 + H+ + Trimethylamine N-oxide -> 2-Demethylmenaquinone 8 + H2O + trimethylamine | cytosol | 1.6.6.9 | - | -

Genes: ERR2230117.contigs.RAST.CDS.1672, ERR2230117.contigs.RAST.CDS.1674, ERR2230117.contigs.RAST.CDS.1673, ERR2230117.contigs.RAST.CDS.1675, ERR2230117.contigs.RAST.CDS.1676, ERR2230117.contigs.RAST.CDS.2279, ERR2230117.contigs.RAST.CDS.2278, ERR2230117.contigs.RAST.CDS.2277, ERR2230117.contigs.RAST.CDS.2276, ERR2230117.contigs.RAST.CDS.2273, ERR2230117.contigs.RAST.CDS.1280